# Cell cycle organisation > mitosis and meiosis > chromosome segregation > centromere assembly and maintenance

Organism: Elaeis guineensis
Source: MapMan bin assignment (PLAZA 5.0)

Cell cycle organisation > mitosis and meiosis > chromosome segregation > centromere assembly and maintenance > chromosome passenger complex (CPC) (5):
- p5.00_sc00044_p0068
- p5.00_sc00087_p0051
- p5.00_sc00019_p0083
- p5.00_sc00111_p0002
- p5.00_sc00011_p0059

Cell cycle organisation > mitosis and meiosis > chromosome segregation > centromere assembly and maintenance > histone H3 variant (CENH3) (1):
- p5.00_sc00015_p0133

Cell cycle organisation > mitosis and meiosis > chromosome segregation > centromere assembly and maintenance > CENH3-recruitment factor (KNL2/Mis18) (1):
- p5.00_sc00052_p0042

Identifier: 13.3.2.2
Parent bin: Cell cycle organisation > mitosis and meiosis > chromosome segregation
Child terms with annotated genes: Cell cycle organisation > mitosis and meiosis > chromosome segregation > centromere assembly and maintenance > chromosome passenger complex (CPC) (5); Cell cycle organisation > mitosis and meiosis > chromosome segregation > centromere assembly and maintenance > histone H3 variant (CENH3) (1); Cell cycle organisation > mitosis and meiosis > chromosome segregation > centromere assembly and maintenance > CENH3-recruitment factor (KNL2/Mis18) (1)
